Fatty acid biosynthesis in Massilia polaris

Class: Lipid metabolism. Proteins placed by automatic annotation (unreviewed entries).

Member: beta-ketoacyl-[acyl-carrier-protein] synthase III (EC 2.3.1.180). Genes: fabH (HHL21_01430, A0A848HFM7)
  malonyl-[ACP] + acetyl-CoA + H(+) = 3-oxobutanoyl-[ACP] + CO2 + CoA [RHEA:12080]
Member: 3-oxoacyl-[acyl-carrier-protein] reductase (EC 1.1.1.100). Genes: fabG (HHL21_01440, A0A848HEV5)
  a (3R)-hydroxyacyl-[ACP] + NADP(+) = a 3-oxoacyl-[ACP] + NADPH + H(+) [RHEA:17397]
Member: beta-ketoacyl-[acyl-carrier-protein] synthase I (EC 2.3.1.41); beta-ketoacyl-[acyl-carrier-protein] synthase II (EC 2.3.1.179). Genes: fabF (HHL21_01450, A0A848HD78)
  a fatty acyl-[ACP] + malonyl-[ACP] + H(+) = a 3-oxoacyl-[ACP] + holo-[ACP] + CO2 [RHEA:22836]
  (9Z)-hexadecenoyl-[ACP] + malonyl-[ACP] + H(+) = 3-oxo-(11Z)-octadecenoyl-[ACP] + holo-[ACP] + CO2 [RHEA:55040]
Other members. Genes: acpP (HHL21_01445, A0A848HE88), HHL21_08060 (A0A848HIX1)
